Aromatic amino acid biosynthesis in Saccharobesus litoralis CCB-QB4

Genome GCF_003063625.1 (Gammaproteobacteria); 18 of 23 orthologous groups present.

- AroG1, 3-deoxy-D-arabino-heptulosonate 7-phosphate (DAHP) synthase (COG0722; EC 2.5.1.54): C2869_RS00345 (WP_108601061.1, 351 aa)
  D-erythrose 4-phosphate + phosphoenolpyruvate + H2O = 7-phospho-2-dehydro-3-deoxy-D-arabino-heptonate + phosphate
- AroG2, 3-deoxy-D-arabino-heptulosonate 7-phosphate (DAHP) synthase (COG3200; EC 2.5.1.54): C2869_RS14665 (WP_108603651.1, 449 aa)
  D-erythrose 4-phosphate + phosphoenolpyruvate + H2O = 7-phospho-2-dehydro-3-deoxy-D-arabino-heptonate + phosphate
- AroB, 3-dehydroquinate synthetase (COG0337; EC 4.2.3.4): C2869_RS00130 (WP_108601022.1, 406 aa), C2869_RS08655 (WP_108605014.1, 354 aa), C2869_RS13630 (WP_108603462.1, 391 aa)
  7-phospho-2-dehydro-3-deoxy-D-arabino-heptonate = 3-dehydroquinate + phosphate
- AroQ, 3-dehydroquinate dehydratase (COG0757; EC 4.2.1.10): C2869_RS04440 (WP_108601807.1, 151 aa)
  3-dehydroquinate = 3-dehydroshikimate + H2O
- AroE, Shikimate 5-dehydrogenase (COG0169; EC 1.1.1.25): C2869_RS07920 (WP_108602423.1, 273 aa)
  shikimate + NADP(+) = 3-dehydroshikimate + NADPH + H(+)
- AroK, Shikimate kinase (COG0703; EC 2.7.1.71): C2869_RS08650 (WP_108602556.1, 171 aa)
  shikimate + ATP = 3-phosphoshikimate + ADP + H(+)
- AroA, 5-enolpyruvylshikimate-3-phosphate synthase (COG0128; EC 2.5.1.19): C2869_RS18105 (WP_108604271.1, 428 aa)
  3-phosphoshikimate + phosphoenolpyruvate = 5-O-(1-carboxyvinyl)-3-phosphoshikimate + phosphate
- AroC, Chorismate synthase (COG0082; EC 4.2.3.5): C2869_RS17895 (WP_108604236.1, 365 aa)
  5-O-(1-carboxyvinyl)-3-phosphoshikimate = chorismate + phosphate
- PheA, Chorismate mutase (COG1605; EC 5.4.99.5): C2869_RS00355 (WP_108601063.1, 391 aa)
  chorismate = prephenate
- PheA2, Prephenate dehydratase (COG0077; EC 4.2.1.51): C2869_RS00355 (WP_108601063.1, 391 aa)
  prephenate + H(+) = 3-phenylpyruvate + CO2 + H2O
- TyrA, Prephenate dehydrogenase (COG0287; EC 1.3.1.12): C2869_RS00350 (WP_108601062.1, 329 aa)
  prephenate + NAD(+) = 3-(4-hydroxyphenyl)pyruvate + CO2 + NADH
- TrpE, Anthranilate/para-aminobenzoate synthases component I (COG0147): C2869_RS15030 (WP_108603740.1, 461 aa), C2869_RS15260 (WP_108603782.1, 515 aa)
- PabA, Anthranilate/para-aminobenzoate synthase component II (glutamine amidotransferase) (COG0512): C2869_RS03310 (WP_108601597.1, 190 aa), C2869_RS15265 (WP_228710835.1, 192 aa)
- TrpD, Anthranilate phosphoribosyltransferase glycosyltransferase domain (COG0547; EC 2.4.2.18): C2869_RS10870 (WP_108602961.1, 332 aa), C2869_RS15270 (WP_108603784.1, 335 aa)
  N-(5-phospho-beta-D-ribosyl)anthranilate + diphosphate = 5-phospho-alpha-D-ribose 1-diphosphate + anthranilate
- TrpF, Phosphoribosylanthranilate isomerase (COG0135; EC 5.3.1.24): C2869_RS15275 (WP_108603785.1, 456 aa)
  N-(5-phospho-beta-D-ribosyl)anthranilate = 1-(2-carboxyphenylamino)-1-deoxy-D-ribulose 5-phosphate
- TrpC, Indole-3-glycerol phosphate synthase (COG0134; EC 4.1.1.48): C2869_RS15275 (WP_108603785.1, 456 aa)
  1-(2-carboxyphenylamino)-1-deoxy-D-ribulose 5-phosphate + H(+) = (1S,2R)-1-C-(indol-3-yl)glycerol 3-phosphate + CO2 + H2O
- TrpA, Tryptophan synthase alpha chain (COG0159; EC 4.2.1.20): C2869_RS15285 (WP_108603787.1, 271 aa)
  (1S,2R)-1-C-(indol-3-yl)glycerol 3-phosphate + L-serine = D-glyceraldehyde 3-phosphate + L-tryptophan + H2O
- TrpB, Tryptophan synthase beta chain (COG0133; EC 4.2.1.20): C2869_RS15280 (WP_108603786.1, 397 aa)
  (1S,2R)-1-C-(indol-3-yl)glycerol 3-phosphate + L-serine = D-glyceraldehyde 3-phosphate + L-tryptophan + H2O
Not found in this genome: AroGA (COG2876), AroD (COG0710), AroK2 (COG1685), AroH (COG4401), TrpB2 (COG1350)
